(S)-3-hydroxy-3-methylglutaryl-CoA degradation in Shewanella piezotolerans WP3

Class: Metabolic intermediate metabolism. Proteins placed by automatic annotation (unreviewed entries).

Sub-pathway: acetoacetate from (S)-3-hydroxy-3-methylglutaryl-CoA
Step 1 of 1: hydroxymethylglutaryl-CoA lyase (EC 4.1.3.4). Genes: swp_3448 (B8CRY9)
  (3S)-3-hydroxy-3-methylglutaryl-CoA = acetoacetate + acetyl-CoA [RHEA:24404]
